# Mismatch repair - Styela clava (leathery sea squirt)
KEGG pathway sclv03430
Organism: Styela clava (leathery sea squirt) (Eukaryotes > Animals > other Chordates > Tunicates)
Derived from the reference map by orthology, which does not show that the pathway is active here.
Class: Genetic Information Processing > Replication and repair

Genes:
120340950: mismatch repair endonuclease PMS2-like [K10858]
120346937: DNA mismatch repair protein Mlh1-like [K08734]
120336782: DNA mismatch repair protein Msh6-like [K08737]
120341630: uncharacterized protein LOC120341630 [K08737]
120326151: DNA mismatch repair protein Msh2-like [K08735]
120326763: DNA mismatch repair protein Mlh3-like [K08739]
120332312: replication factor C subunit 1-like [K10754]
120334583: LOW QUALITY PROTEIN: replication factor C subunit 2-like [K10755]
120342454: LOW QUALITY PROTEIN: replication factor C subunit 4-like [K10755]
120336811: replication factor C subunit 5-like [K10756]
120345018: replication factor C subunit 3-like [K10756]
120332412: proliferating cell nuclear antigen [K04802]
120329229: exonuclease 1-like isoform X1 [K10746; EC 3.1.-.-]
120346405: replication protein A 70 kDa DNA-binding subunit-like [K07466]
120334879: replication protein A 32 kDa subunit-A-like [K10739]
120330187: replication protein A 14 kDa subunit-like [K10740]
120342368: DNA polymerase delta catalytic subunit-like [K02327; EC 2.7.7.7]
120338244: DNA polymerase delta subunit 2-like [K02328]
120329754: DNA polymerase delta subunit 3-like [K03504]
120348540: DNA polymerase delta subunit 3-like [K03504]
120342175: DNA polymerase delta subunit 4-like isoform X1 [K03505]
120345879: DNA polymerase delta subunit 4-like isoform X1 [K03505]
120332285: DNA ligase 1-like [K10747; EC 6.5.1.1, 6.5.1.6, 6.5.1.7]
